beta-alanine biosynthesis I in Minicystis rosea
Subsystem of Minicystis-rosea (paromita98/RECONSTRUCTION-OF-GENOME-SCALE-METABOLIC-MODEL), a genome-scale metabolic model of Minicystis rosea. It holds 7 reactions and 9 genes.

reaction | equation | compartment | EC | gene rule | PMID
Putrescine:oxygen oxidoreductase (deaminating) | H2O + O2 + Putrescine -> H2O2 + NH3 + 4-Aminobutanal | cytosol | 1.4.3.22 | - | -
1H-Imidazole-4-ethanamine:oxygen oxidoreductase (deaminating) (copper-containing) | H2O + O2 + Histamine -> H2O2 + NH3 + Imidazole acetaldehyde | cytosol | 1.4.3.22 | - | -
Tryptamine:oxygen oxidoreductase(deaminating)(flavin-containing) | H2O + O2 + Tryptamine -> H2O2 + NH3 + Indoleacetaldehyde | cytosol | 1.4.3.4, 1.4.3.9 | NZ_CP016211_1_7279936_7278818 | -
p-cumic alcohol:NAD+ oxidoreductase | H2O + Betaine aldehyde + NAD -> 2 H+ + NADH + BET | cytosol | 1.2.1.8 | NZ_CP016211_1_13020387_13018873 or NZ_CP016211_1_14442809_14441385 or NZ_CP016211_1_15299171_15297720 or NZ_CP016211_1_15517280_15515829 or NZ_CP016211_1_2927621_2926167 or NZ_CP016211_1_6107594_6108952 or NZ_CP016211_1_6205706_6207178 or NZ_CP016211_1_6728941_6727532 | -
p-Cumic alcohol:NADP+ oxidoreductase | H2O + Betaine aldehyde + NADP <-> 2 H+ + NADPH + BET | cytosol | 1.2.1.8 | NZ_CP016211_1_13020387_13018873 or NZ_CP016211_1_14442809_14441385 or NZ_CP016211_1_15299171_15297720 or NZ_CP016211_1_15517280_15515829 or NZ_CP016211_1_2927621_2926167 or NZ_CP016211_1_6107594_6108952 or NZ_CP016211_1_6205706_6207178 or NZ_CP016211_1_6728941_6727532 | -
primary-amine oxidase | H2O + O2 + 1,3-Propanediamine -> H2O2 + NH3 + 3-Aminopropanal | cytosol | 1.4.3.22 | - | -
rxn03639 | H2O + O2 + N-Methylputrescine -> H2O2 + NH3 + 4-Methylaminobutanal | cytosol | 1.4.3.22 | - | -

Genes: NZ_CP016211_1_7279936_7278818, NZ_CP016211_1_13020387_13018873, NZ_CP016211_1_14442809_14441385, NZ_CP016211_1_15299171_15297720, NZ_CP016211_1_15517280_15515829, NZ_CP016211_1_2927621_2926167, NZ_CP016211_1_6107594_6108952, NZ_CP016211_1_6205706_6207178, NZ_CP016211_1_6728941_6727532